# O-Antigen nucleotide sugar biosynthesis - Crinalium epipsammum
KEGG pathway cep00541
Organism: Crinalium epipsammum (Prokaryotes > Bacteria > Cyanobacteriota > Crinalium)
Projected from a reference pathway through KEGG orthologs, so not all of it need apply to this organism.
Class: Metabolism > Glycan biosynthesis and metabolism

The O-antigen is a repetitive glycan polymer with a repeat unit of two to six sugar residues, and comprises the outermost and immunogenic domain of the lipopolysaccharide (map00540). Most of the sugar residues are derived from nucleotide sugars and the genes for their biosynthesis seem to be well conserved among Gram-negative bacterial species. They include UDP-sugars synthesized from Glc-1P via UDP-Glc or from GlcNAc-1P via UDP-GlcNAc, GDP-sugars synthesized from Fru-6P via GDP-Man, and dTDP-sugars and CDP-sugars synthesized from Glc-1P via dTDP-Glc and CDP-Glc, respectively. CMP-sugars are also synthesized from UDP-GlcNAc. The O-antigen nucleotide sugar biosynthesis genes often form gene clusters with glycosyltransferase genes and other processing genes such as for translocation and polymerization.

dTDP-L-Rha biosynthesis, Glc-1P => dTDP-L-Rha (module M00793, complete in this genome)
1. D-Glucose 1-phosphate => dTDP-glucose. dTTP + D-Glucose 1-phosphate <=> Diphosphate + dTDP-glucose (R02328, EC 2.7.7.24). Catalysed by glucose-1-phosphate thymidylyltransferase: Cri9333_3487.
2. dTDP-glucose => dTDP-4-oxo-6-deoxy-D-glucose. dTDP-glucose <=> dTDP-4-oxo-6-deoxy-D-glucose + H2O (R06513, EC 4.2.1.46). Catalysed by dTDP-glucose 4,6-dehydratase: Cri9333_3969.
3. dTDP-4-oxo-6-deoxy-D-glucose <=> dTDP-4-dehydro-beta-L-rhamnose (R06514, EC 5.1.3.13). Catalysed by dTDP-4-dehydrorhamnose 3,5-epimerase: Cri9333_3401, Cri9333_1788.
4. dTDP-4-dehydro-beta-L-rhamnose => dTDP-L-rhamnose. dTDP-L-rhamnose + NADP+ <=> dTDP-4-dehydro-beta-L-rhamnose + NADPH + H+ (R02777, EC 1.1.1.133). Catalysed by dTDP-4-dehydrorhamnose reductase: Cri9333_3539, Cri9333_4322, Cri9333_1789.

GDP-L-Fuc biosynthesis, GDP-Man => GDP-L-Fuc (module M01016, complete in this genome)
1. GDP-mannose => GDP-4-dehydro-6-deoxy-D-mannose. GDP-mannose <=> GDP-4-dehydro-6-deoxy-D-mannose + H2O (R00888, EC 4.2.1.47). Catalysed by GDPmannose 4,6-dehydratase: Cri9333_0120.
2. GDP-4-dehydro-6-deoxy-D-mannose => GDP-L-fucose. GDP-L-fucose + NADP+ <=> GDP-4-dehydro-6-deoxy-D-mannose + NADPH + H+ (R05692, EC 1.1.1.271). Catalysed by GDP-L-fucose synthase: Cri9333_0121.

CDP-Abe biosynthesis, Glc-1P => CDP-Abe (module M01030, partly present)
1. D-Glucose 1-phosphate <=> CDP-glucose. CTP + D-Glucose 1-phosphate <=> Diphosphate + CDP-glucose (R00956, EC 2.7.7.33). Catalysed by glucose-1-phosphate cytidylyltransferase: Cri9333_3404.
2. CDP-glucose => CDP-4-dehydro-6-deoxy-D-glucose. CDP-glucose <=> CDP-4-dehydro-6-deoxy-D-glucose + H2O (R02426, EC 4.2.1.45). Catalysed by CDP-glucose 4,6-dehydratase: Cri9333_3403.
3. CDP-4-dehydro-6-deoxy-D-glucose => CDP-4-dehydro-3,6-dideoxy-D-glucose. Reaction R03391 or R03392. No gene is listed for this step.
4. CDP-4-dehydro-3,6-dideoxy-D-glucose => CDP-abequose. Reaction R08711. No gene is listed for this step.

UDP-GalNAcA biosynthesis, UDP-GlcNAc => UDP-GalNAcA (module M01036, partly present)
1. UDP-N-acetyl-alpha-D-glucosamine => UDP-N-acetyl-2-amino-2-deoxy-D-glucuronate. UDP-N-acetyl-alpha-D-glucosamine + 2 NAD+ + H2O <=> UDP-N-acetyl-2-amino-2-deoxy-D-glucuronate + 2 NADH + 2 H+ (R00421, EC 1.1.1.136). Catalysed by UDP-N-acetyl-D-glucosamine/UDP-N-acetyl-D-galactosamine dehydrogenase: Cri9333_3497.
2. UDP-N-acetyl-2-amino-2-deoxy-D-glucuronate <=> UDP-N-acetyl-D-galactosaminuronic acid. Reaction R08706. No gene is listed for this step.
3. From the substrate of step 1: UDP-N-acetyl-alpha-D-glucosamine => UDP-N-acetyl-D-galactosamine. Reaction R00418. No gene is listed for this step.
4. UDP-N-acetyl-D-galactosamine => UDP-N-acetyl-D-galactosaminuronic acid. UDP-N-acetyl-D-galactosamine + 2 NAD+ + H2O <=> UDP-N-acetyl-D-galactosaminuronic acid + 2 NADH + 2 H+ (R06894, EC 1.1.1.-). Catalysed by UDP-N-acetyl-D-glucosamine/UDP-N-acetyl-D-galactosamine dehydrogenase: Cri9333_3497.

Further reactions
UDP-glucose => UDP-glucuronate. UDP-glucose + H2O + 2 NAD+ <=> UDP-glucuronate + 2 NADH + 2 H+ (R00286, EC 1.1.1.22). Catalysed by UDPglucose 6-dehydrogenase: Cri9333_0988.
UDP-N-acetyl-alpha-D-glucosamine <=> UDP-N-acetyl-D-mannosamine (R00420, EC 5.1.3.14). Catalysed by UDP-N-acetylglucosamine 2-epimerase (non-hydrolysing): Cri9333_2087.
D-Mannose 1-phosphate <=> GDP-mannose. GTP + D-Mannose 1-phosphate <=> Diphosphate + GDP-mannose (R00885, EC 2.7.7.13). Catalysed by mannose-1-phosphate guanylyltransferase: Cri9333_2548.
D-Glucose 1-phosphate <=> UDP-glucose. UTP + D-Glucose 1-phosphate <=> Diphosphate + UDP-glucose (R00289, EC 2.7.7.9). Catalysed by UTP--glucose-1-phosphate uridylyltransferase: Cri9333_2669.
N-Acetyl-alpha-D-glucosamine 1-phosphate => UDP-N-acetyl-alpha-D-glucosamine. UTP + N-Acetyl-alpha-D-glucosamine 1-phosphate <=> Diphosphate + UDP-N-acetyl-alpha-D-glucosamine (R00416, EC 2.7.7.23). Catalysed by bifunctional UDP-N-acetylglucosamine pyrophosphorylase / glucosamine-1-phosphate N-acetyltransferase: Cri9333_1259.

Other genes on the map
Cri9333_2775: UDP-glucose 4-epimerase [K01784; EC 5.1.3.2]
Cri9333_3540: UDP-galactose 4-epimerase [K01784; EC 5.1.3.2]
Cri9333_3042: UDP-galactose 4-epimerase [K01784; EC 5.1.3.2]
Cri9333_3538: UDP-galactopyranose mutase [K01854; EC 5.4.99.9]
Cri9333_3498: UDP-glucuronate 4-epimerase [K08679; EC 5.1.3.6]
Cri9333_3017: mannose-6-phosphate isomerase, type 2 [K01809; EC 5.3.1.8]
Cri9333_4669: mannose-6-phosphate isomerase, type 2 [K01809; EC 5.3.1.8]

Compounds on the reference map, across all species
UDP-glucose; UDP-N-acetyl-alpha-D-glucosamine; UDP-alpha-D-galactose; D-Fructose 6-phosphate; GDP-mannose; D-Glucose 1-phosphate; CMP-N-acetylneuraminate; UDP-glucuronate; UDP-N-acetyl-D-galactosamine; N-Acetylneuraminate; D-Mannose 6-phosphate; GDP-L-fucose; CDP-glucose; UDP-D-galacturonate; D-Mannose 1-phosphate; N-Acetyl-D-mannosamine; dTDP-4-dehydro-beta-L-rhamnose; dTDP-glucose; UDP-N-acetyl-D-mannosamine; CDP-4-dehydro-6-deoxy-D-glucose; GDP-4-dehydro-6-deoxy-D-mannose; CDP-abequose; UDP-L-iduronate; GDP-6-deoxy-D-talose; GDP-6-deoxy-D-mannose; dTDP-6-deoxy-beta-L-talose; dTDP-L-rhamnose; CDP-3,6-dideoxy-D-glucose; CDP-3,6-dideoxy-D-mannose; UDP-alpha-D-galactofuranose; dTDP-4-amino-4,6-dideoxy-D-glucose; CDP-4-dehydro-3,6-dideoxy-D-glucose; dTDP-4-amino-4,6-dideoxy-D-galactose; N-Acetyl-alpha-D-glucosamine 1-phosphate; UDP-N-acetyl-2-amino-2-deoxy-D-glucuronate; UDP-2-acetamido-4-dehydro-2,6-dideoxyglucose; UDP-2-acetamido-4-amino-2,4,6-trideoxy-alpha-D-glucose; dTDP-4-acetamido-4,6-dideoxy-D-glucose; UDP-N-acetyl-D-mannosaminouronate; dTDP-D-fucose; dTDP-4-oxo-6-deoxy-D-glucose; dTDP-3-oxo-6-deoxy-D-glucose; dTDP-3-amino-3,6-dideoxy-D-glucose; UDP-N-acetyl-D-galactosaminuronic acid; CDP-4-dehydro-3,6-dideoxy-D-glucose epimer; CDP-ascarylose; UDP-2,3-diacetamido-2,3-dideoxy-alpha-D-glucuronate; UDP-2,3-diacetamido-2,3-dideoxy-alpha-D-mannuronate; UDP-2-acetamido-2,6-dideoxy-beta-L-arabino-hexos-4-ulose; dTDP-3-amino-3,6-dideoxy-alpha-D-galactopyranose; dTDP-3-dehydro-6-deoxy-alpha-D-galactopyranose; UDP-4-amino-4,6-dideoxy-N-acetyl-beta-L-altrosamine; UDP-2,4-bis(acetamido)-2,4,6-trideoxy-beta-L-altropyranose; 2,4-Bis(acetamido)-2,4,6-trideoxy-beta-L-altropyranose; Pseudaminic acid; CMP-pseudaminic acid; dTDP-3-acetamido-3,6-dideoxy-alpha-D-galactopyranose; UDP-2-acetamido-3-amino-2,3-dideoxy-alpha-D-glucuronate; UDP-2-acetamido-2-deoxy-alpha-D-ribo-hex-3-uluronate; dTDP-4-acetamido-4,6-dideoxy-alpha-D-galactose; GDP-4-dehydro-3,6-dideoxy-alpha-D-mannose; GDP-beta-L-colitose; GDP-4-amino-4,6-dideoxy-alpha-D-mannose; GDP-4-acetamido-4,6-dideoxy-alpha-D-mannose; dTDP-alpha-D-fucofuranose; UDP-2-acetamido-2,6-dideoxy-beta-L-talose; UDP-2-acetamido-2,6-dideoxy-beta-L-lyxo-4-hexulose; UDP-N-acetyl-beta-L-fucosamine; UDP-2-acetamido-2-deoxy-alpha-D-galacturonamide; UDP-2,3-dideoxy-2-acetamido-3-acetamidino-alpha-D-mannuronic acid; UDP-2-acetamido-4-(D-alanylamino)-2,4,6-trideoxy-alpha-D-glucopyranose; UDP-2-acetamido-4-(D-alanylamino)-2,4,6-trideoxy-alpha-D-mannopyranose; 2-Acetamido-4-(D-alanylamino)-2,4,6-trideoxy-D-mannopyranose; 5-N-Acetyl-7-N-(D-alanyl)-legionaminic acid; CMP-5-N-acetyl-7-N-(D-alanyl)-legionaminic acid; UDP-2,4-diacetamido-2,4,6-trideoxy-beta-L-idose; UDP-2,4-diacetamido-2,4,6-trideoxy-beta-L-gulose; 2,4-Diacetamido-2,4,6-trideoxy-beta-L-gulose; 5,7-Diacetamido-3,5,7,9-tetradeoxy-L-glycero-D-galacto-non-2-ulosonic acid; CMP-5,7-diacetamido-3,5,7,9-tetradeoxy-L-glycero-D-galacto-non-2-ulosonic acid; dTDP-3-acetamido-3,6-dideoxy-alpha-D-glucose; UDP-2-acetamido-2,6-dideoxy-beta-L-mannose; UDP-2-acetamido-2,6-dideoxy-beta-L-glucose; UDP-2-acetamido-2,6-dideoxy-alpha-D-galactose; UDP-2-acetamido-2,6-dideoxy-alpha-D-glucose; UDP-2,6-dideoxy-2-acetamidino-beta-L-galactose; UDP-4-amino-4,6-dideoxy-N-acetyl-beta-L-idosamine; GDP-N-formyl-alpha-D-perosamine; UDP-2-acetamido-4-amino-2,4,6-trideoxy-D-galactose; UDP-2-acetamido-2-deoxy-L-altruronic acid

Modules complete in this genome
dTDP-L-Rha biosynthesis, Glc-1P => dTDP-L-Rha (M00793)
GDP-L-Fuc biosynthesis, GDP-Man => GDP-L-Fuc (M01016)

Related pathways
Amino sugar and nucleotide sugar metabolism
